Serine biosynthesis in Neptunomonas concharum JCM17730

Genome GCF_008630635.1 (Gammaproteobacteria); 4 of 4 orthologous groups present.

- SerA, Phosphoglycerate dehydrogenase (COG0111; EC 1.1.1.95): F0U83_RS01630 (WP_138986213.1, 410 aa), F0U83_RS10875 (WP_246077731.1, 380 aa)
  (2R)-3-phosphoglycerate + NAD(+) = 3-phosphooxypyruvate + NADH + H(+)
- SerC, Phosphoserine aminotransferase (COG1932; EC 2.6.1.52): F0U83_RS04170 (WP_138988958.1, 360 aa)
  (1) O-phospho-L-serine + 2-oxoglutarate = 3-phosphooxypyruvate + L-glutamate. (2) 4-(phosphooxy)-L-threonine + 2-oxoglutarate = (R)-3-hydroxy-2-oxo-4-phosphooxybutanoate + L-glutamate
- SerB, Phosphoserine phosphatase (COG0560; EC 3.1.3.3): F0U83_RS09345 (WP_138988282.1, 205 aa), F0U83_RS12655 (WP_138986860.1, 218 aa), F0U83_RS14575 (WP_138987998.1, 404 aa), F0U83_RS15920 (WP_138988104.1, 217 aa)
  (1) O-phospho-L-serine + H2O = L-serine + phosphate. (2) O-phospho-D-serine + H2O = D-serine + phosphate
- GlyA, Glycine/serine hydroxymethyltransferase (COG0112; EC 2.1.2.1): F0U83_RS01870 (WP_138986254.1, 418 aa), F0U83_RS11805 (WP_138987017.1, 431 aa)
  (6R)-5,10-methylene-5,6,7,8-tetrahydrofolate + glycine + H2O = (6S)-5,6,7,8-tetrahydrofolate + L-serine
